Biotin biosynthesis in Proteus mirabilis

Class: Cofactor biosynthesis. Proteins placed by automatic annotation (unreviewed entries).

Other members. Genes: Q51891
